Glutathione metabolism - Pseudomonas tohonis
KEGG pathway ptw00480
Organism: Pseudomonas tohonis (Prokaryotes > Bacteria > other Gammaproteobacteria > Pseudomonas)
The steps and any description are KEGG's general ones. This genome's genes are matched to them by orthology.
Class: Metabolism > Metabolism of other amino acids

Glutathione biosynthesis, glutamate => glutathione (module M00118, complete in this genome)
1) L-Glutamate => gamma-L-Glutamyl-L-cysteine. ATP + L-Glutamate + L-Cysteine <=> ADP + Orthophosphate + gamma-L-Glutamyl-L-cysteine (R00894, EC 6.3.2.2). Catalysed by glutamate---cysteine ligase: gshA (TUM18999_58280); glutamate---cysteine ligase / carboxylate-amine ligase: TUM18999_35410.
2) gamma-L-Glutamyl-L-cysteine => Glutathione. ATP + gamma-L-Glutamyl-L-cysteine + Glycine <=> ADP + Orthophosphate + Glutathione (R00497, EC 6.3.2.3). Catalysed by glutathione synthase: gshB (TUM18999_05500).

Further reactions
5-Oxoproline => L-Glutamate. ATP + 5-Oxoproline + 2 H2O <=> ADP + Orthophosphate + L-Glutamate (R00251, EC 3.5.2.9). Catalysed by 5-oxoprolinase (ATP-hydrolysing) subunit A: TUM18999_12380; 5-oxoprolinase (ATP-hydrolysing) subunit B: TUM18999_12390; 5-oxoprolinase (ATP-hydrolysing) subunit C: TUM18999_12400.
NADPH + Glutathione disulfide => NADP+ + Glutathione. 2 Glutathione + NADP+ <=> Glutathione disulfide + NADPH + H+ (R00115, EC 1.8.1.7). Catalysed by glutathione reductase (NADPH): gor (TUM18999_26600).
Glutathione => Glutathione disulfide. Hydrogen peroxide + 2 Glutathione <=> Glutathione disulfide + 2 H2O (R00274, EC 1.11.1.9). Catalysed by glutathione peroxidase: TUM18999_37110, TUM18999_41110, TUM18999_50860.
Glutathione => Cys-Gly + L-Glutamate. Glutathione + H2O <=> Cys-Gly + L-Glutamate (R00494, EC 3.4.19.13). Catalysed by gamma-glutamyltranspeptidase / glutathione hydrolase: TUM18999_05020.
Cys-Gly => Glycine + L-Cysteine. Cys-Gly + H2O <=> L-Cysteine + Glycine (R00899, EC 3.4.11.1, 3.4.11.2). Catalysed by leucyl aminopeptidase: pepA (TUM18999_49680); aminopeptidase N: pepN (TUM18999_17450).
Glutathione + L-Amino acid => (5-L-Glutamyl)-L-amino acid + Cys-Gly. Glutathione + L-Amino acid <=> Cys-Gly + (5-L-Glutamyl)-L-amino acid (R01262, EC 2.3.2.2). Catalysed by gamma-glutamyltranspeptidase / glutathione hydrolase: TUM18999_05020.
RX + Glutathione => R-S-Glutathione. RX + Glutathione <=> Halide + R-S-Glutathione (R03522, EC 2.5.1.18). Catalysed by glutathione S-transferase: TUM18999_13520, TUM18999_17760, TUM18999_23100, gst15 (TUM18999_34790), TUM18999_36660, TUM18999_37060, TUM18999_45740, attY (TUM18999_48580), gstA (TUM18999_59230), TUM18999_03430.
R-S-Glutathione => R-S-Cysteinylglycine + L-Glutamate. R-S-Glutathione + H2O <=> R-S-Cysteinylglycine + L-Glutamate (R03916, EC 2.3.2.2). Catalysed by gamma-glutamyltranspeptidase / glutathione hydrolase: TUM18999_05020.
R-S-Cysteinylglycine => S-Substituted L-cysteine + Glycine. R-S-Cysteinylglycine + H2O <=> S-Substituted L-cysteine + Glycine (R04951, EC 3.4.11.1, 3.4.11.2). Catalysed by leucyl aminopeptidase: pepA; aminopeptidase N: pepN.
Glutathione <=> Cys-Gly + 5-Oxoproline (R11861, EC 4.3.2.7). Catalysed by glutathione-specific gamma-glutamylcyclotransferase: TUM18999_40060.
NADP+ => NADPH. Isocitrate + NADP+ <=> 2-Oxoglutarate + CO2 + NADPH + H+ (R00267, EC 1.1.1.42). Catalysed by isocitrate dehydrogenase: icd (TUM18999_26290).
NADP+ => NADPH. beta-D-Glucose 6-phosphate + NADP+ <=> D-Glucono-1,5-lactone 6-phosphate + NADPH + H+ (R02736, EC 1.1.1.363, 1.1.1.49). Catalysed by glucose-6-phosphate 1-dehydrogenase: zwf_1 (TUM18999_26790), zwf_2 (TUM18999_60770).
L-Ornithine => Putrescine. L-Ornithine <=> Putrescine + CO2 (R00670, EC 4.1.1.17). Catalysed by ornithine decarboxylase: speC (TUM18999_12360).
Putrescine => Spermidine. S-Adenosylmethioninamine + Putrescine <=> 5'-Methylthioadenosine + Spermidine (R01920, EC 2.5.1.16). Catalysed by spermidine synthase: speE (TUM18999_23360), speE1 (TUM18999_35240).
Cadaverine => Aminopropylcadaverine. S-Adenosylmethioninamine + Cadaverine <=> 5'-Methylthioadenosine + Aminopropylcadaverine (R08359, EC 2.5.1.16). Catalysed by spermidine synthase: speE, speE1.

Modules complete in this genome
Glutathione biosynthesis, glutamate => glutathione (M00118)
